UDP-N-acetyl-alpha-D-glucosamine biosynthesis in Pseudoatta argentina

Class: Nucleotide-sugar biosynthesis. Proteins placed by automatic annotation (unreviewed entries).

Sub-pathway: N-acetyl-alpha-D-glucosamine 1-phosphate from alpha-D-glucosamine 6-phosphate (route I)
Step 1 of 2: glucosamine-phosphate N-acetyltransferase (EC 2.3.1.4). Genes: G6Z78_0011734 (A0A836JH78)
  D-glucosamine 6-phosphate + acetyl-CoA = N-acetyl-D-glucosamine 6-phosphate + CoA + H(+) [RHEA:10292]
Step 2 of 2: phosphoacetylglucosamine mutase (EC 5.4.2.3). Genes: Pgm3 (G6Z78_0010361, A0A836JX07)
  N-acetyl-alpha-D-glucosamine 1-phosphate = N-acetyl-D-glucosamine 6-phosphate [RHEA:23804]

Sub-pathway: alpha-D-glucosamine 6-phosphate from D-fructose 6-phosphate
Step 1 of 1: glutamine--fructose-6-phosphate transaminase (isomerizing) (EC 2.6.1.16). Genes: Gfpt2 (G6Z78_0001165, A0A836JNX0)
  D-fructose 6-phosphate + L-glutamine = D-glucosamine 6-phosphate + L-glutamate [RHEA:13237]
